Integrin signaling - Mollisia scopiformis
KEGG pathway psco04518
Organism: Mollisia scopiformis (Eukaryotes > Fungi > Ascomycetes > Leotiomycetes)
Projected from a reference pathway through KEGG orthologs, so not all of it need apply to this organism.

[Genes]
LY89DRAFT_362989: uncharacterized protein [K04392]
LY89DRAFT_731930: GTPase CDC42 [K04393]
LY89DRAFT_695675: glycogen synthase kinase-3 [K03083; EC 2.7.11.26]
LY89DRAFT_779447: phosphatidylinositol 3-kinase-like protein tor2 [K07203; EC 2.7.11.1]
